L-leucine biosynthesis in Parasynechococcus marenigrum WH 8102

Class: Amino-acid biosynthesis. Proteins placed by automatic annotation (unreviewed entries).

Sub-pathway: L-leucine from 3-methyl-2-oxobutanoate
Step 4 of 4: branched-chain-amino-acid transaminase (EC 2.6.1.42). Genes: ilvE (SYNW1239, Q7U6U7)
  L-isoleucine + 2-oxoglutarate = (S)-3-methyl-2-oxopentanoate + L-glutamate [RHEA:24801]
  L-leucine + 2-oxoglutarate = 4-methyl-2-oxopentanoate + L-glutamate [RHEA:18321]
  L-valine + 2-oxoglutarate = 3-methyl-2-oxobutanoate + L-glutamate [RHEA:24813]
